Organism: Eubacterium hominis NSJ-61, genome GCA_014337235.1 (Erysipelotrichia); 14 of 20 orthologous groups of one pathway present.

- PurF, Glutamine phosphoribosylpyrophosphate amidotransferase (COG0034; EC 2.4.2.14): H9Q80_11795 (QNM10960.1, 472 aa)
  5-phospho-beta-D-ribosylamine + L-glutamate + diphosphate = 5-phospho-alpha-D-ribose 1-diphosphate + L-glutamine + H2O
- PurD, Phosphoribosylamine-glycine ligase (COG0151; EC 6.3.4.13): H9Q80_07710 (QNM13814.1, 410 aa)
  5-phospho-beta-D-ribosylamine + glycine + ATP = N(1)-(5-phospho-beta-D-ribosyl)glycinamide + ADP + phosphate + H(+)
- PurN, Folate-dependent phosphoribosylglycinamide formyltransferase (COG0299; EC 2.1.2.2): H9Q80_04700 (QNM13255.1, 197 aa)
  N(1)-(5-phospho-beta-D-ribosyl)glycinamide + (6R)-10-formyltetrahydrofolate = N(2)-formyl-N(1)-(5-phospho-beta-D-ribosyl)glycinamide + (6S)-5,6,7,8-tetrahydrofolate + H(+)
- PurL1, Phosphoribosylformylglycinamidine (FGAM) synthase, synthetase domain (COG0046; EC 6.3.5.3): H9Q80_04715 (QNM13258.1, 1230 aa)
  N(2)-formyl-N(1)-(5-phospho-beta-D-ribosyl)glycinamide + L-glutamine + ATP + H2O = 2-formamido-N(1)-(5-O-phospho-beta-D-ribosyl)acetamidine + L-glutamate + ADP + phosphate + H(+)
- PurL2, Phosphoribosylformylglycinamidine (FGAM) synthase, glutamine amidotransferase domain (COG0047; EC 6.3.5.3): H9Q80_04715 (QNM13258.1, 1230 aa)
  N(2)-formyl-N(1)-(5-phospho-beta-D-ribosyl)glycinamide + L-glutamine + ATP + H2O = 2-formamido-N(1)-(5-O-phospho-beta-D-ribosyl)acetamidine + L-glutamate + ADP + phosphate + H(+)
- PurM, Phosphoribosylaminoimidazole (AIR) synthetase (COG0150; EC 6.3.3.1): H9Q80_04705 (QNM13256.1, 343 aa)
  2-formamido-N(1)-(5-O-phospho-beta-D-ribosyl)acetamidine + ATP = 5-amino-1-(5-phospho-beta-D-ribosyl)imidazole + ADP + phosphate + H(+)
- PurE, Phosphoribosylcarboxyaminoimidazole (NCAIR) mutase (COG0041; EC 5.4.99.18): H9Q80_04720 (QNM13259.1, 167 aa)
  5-carboxyamino-1-(5-phospho-D-ribosyl)imidazole + H(+) = 5-amino-1-(5-phospho-D-ribosyl)imidazole-4-carboxylate
- PurC, Phosphoribosylaminoimidazole-succinocarboxamide (SAICAR) synthase (COG0152; EC 6.3.2.6): H9Q80_17420 (QNM11999.1, 227 aa), H9Q80_17425 (QNM12000.1, 235 aa)
  5-amino-1-(5-phospho-D-ribosyl)imidazole-4-carboxylate + L-aspartate + ATP = (2S)-2-[5-amino-1-(5-phospho-beta-D-ribosyl)imidazole-4-carboxamido]succinate + ADP + phosphate + 2 H(+)
- PurB, Adenylosuccinate lyase (COG0015; EC 4.3.2.2): H9Q80_17430 (QNM12001.1, 476 aa)
  (1) N(6)-(1,2-dicarboxyethyl)-AMP = fumarate + AMP. (2) (2S)-2-[5-amino-1-(5-phospho-beta-D-ribosyl)imidazole-4-carboxamido]succinate = 5-amino-1-(5-phospho-beta-D-ribosyl)imidazole-4-carboxamide + fumarate
- PurH, Phosphoribosylaminoimidazolecarboxamide formyltransferase (AICAR transformylase) (COG0138; EC 2.1.2.3): H9Q80_04695 (QNM13254.1, 510 aa)
  (6R)-10-formyltetrahydrofolate + 5-amino-1-(5-phospho-beta-D-ribosyl)imidazole-4-carboxamide = 5-formamido-1-(5-phospho-D-ribosyl)imidazole-4-carboxamide + (6S)-5,6,7,8-tetrahydrofolate
- PurA, Adenylosuccinate synthase (COG0104; EC 6.3.4.4): H9Q80_17445 (QNM12004.1, 427 aa)
  IMP + L-aspartate + GTP = N(6)-(1,2-dicarboxyethyl)-AMP + GDP + phosphate + 2 H(+)
- GuaB, IMP dehydrogenase/GMP reductase (COG0516; EC 1.1.1.205): H9Q80_01195 (QNM12603.1, 503 aa)
  IMP + NAD(+) + H2O = XMP + NADH + H(+)
- GuaA1, GMP synthase, glutamine amidotransferase domain (COG0518; EC 6.3.5.2): H9Q80_11800 (QNM10961.1, 435 aa), H9Q80_18900 (QNM12279.1, 513 aa)
  XMP + L-glutamine + ATP + H2O = GMP + L-glutamate + AMP + diphosphate + 2 H(+)
- GuaA2, GMP synthase, PP-ATPase domain/subunit (COG0519; EC 6.3.5.2): H9Q80_11800 (QNM10961.1, 435 aa), H9Q80_18900 (QNM12279.1, 513 aa)
  XMP + L-glutamine + ATP + H2O = GMP + L-glutamate + AMP + diphosphate + 2 H(+)
Not found in this genome: PurT (COG0027), PurU (COG0788), PurS (COG1828), PurK (COG0026), PurP (COG1759), PurO (COG3363)

Pathway or system: Purine biosynthesis.
